CTP biosynthesis via de novo pathway in Leptospira ryugenii

Class: Pyrimidine metabolism. Proteins placed by automatic annotation (unreviewed entries).

Sub-pathway: UDP from UMP (UMPK route)
Step 1 of 1: UMP kinase (EC 2.7.4.22). Genes: pyrH (LPTSP4_22540, A0A2P2E1G2)
  UMP + ATP = UDP + ADP [RHEA:24400]

Sub-pathway: CTP from UDP
Step 2 of 2: CTP synthase (glutamine hydrolyzing) (EC 6.3.4.2). Genes: pyrG (LPTSP4_05510, A0A2P2DWP8)
  UTP + L-glutamine + ATP + H2O = CTP + L-glutamate + ADP + phosphate + 2 H(+) [RHEA:26426]
  L-glutamine + H2O = L-glutamate + NH4(+) [RHEA:15889]
  UTP + NH4(+) + ATP = CTP + ADP + phosphate + 2 H(+) [RHEA:16597]
